Organism: Flavobacterium frigoris. Proteins placed by automatic annotation (unreviewed entries).

Sub-pathway: sirohydrochlorin from precorrin-2
Step 1 of 1: precorrin-2 dehydrogenase (EC 1.3.1.76). Genes: SAMN05444355_101613 (A0A1H9DYI4)
  precorrin-2 + NAD(+) = sirohydrochlorin + NADH + 2 H(+) [RHEA:15613]

Pathway: siroheme biosynthesis (porphyrin-containing compound metabolism) in Flavobacterium frigoris.
